AMP biosynthesis via de novo pathway in Marinobacter santoriniensis NKSG1

Class: Purine metabolism. Proteins placed by automatic annotation (unreviewed entries).

Sub-pathway: AMP from IMP
Step 1 of 2: adenylosuccinate synthase (EC 6.3.4.4). Genes: purA (MSNKSG1_09253, M7D5P6)
  IMP + L-aspartate + GTP = N(6)-(1,2-dicarboxyethyl)-AMP + GDP + phosphate + 2 H(+) [RHEA:15753]
Step 2 of 2: adenylosuccinate lyase (EC 4.3.2.2). Genes: MSNKSG1_07418 (M7CPT6)
  (2S)-2-[5-amino-1-(5-phospho-beta-D-ribosyl)imidazole-4-carboxamido]succinate = 5-amino-1-(5-phospho-beta-D-ribosyl)imidazole-4-carboxamide + fumarate [RHEA:23920]
  N(6)-(1,2-dicarboxyethyl)-AMP = fumarate + AMP [RHEA:16853]
